Disease: Mitchell-Riley Syndrome
Species: Mus musculus
Database: Rat Genome Database disease ontology annotations
Identifier: DOID:9007412
Synonyms: HYPOPLASTIC PANCREAS-INTESTINAL ATRESIA-HYPOPLASTIC GALLBALDER SYNDROME; MTCHRS; neonatal diabetes with pancreatic hypoplasia, intestinal atresia, and gallbladder aplasia or hypoplasia; RFX6-RELATED CONDITION
Parent terms: is a gallbladder disease; is a intestinal atresia; is a syndrome; is a diabetes mellitus
Evidence codes: ISO sequence orthology

Genes annotated directly (1):
- Rfx6 (regulatory factor X, 6): ISO from CTD; ISO from OMIM; ISO from ClinVar PMID:18414213
